NAD(+) biosynthesis in Brenneria salicis ATCC 15712 = DSM 30166

Class: Cofactor biosynthesis. Proteins placed by automatic annotation (unreviewed entries).

Sub-pathway: iminoaspartate from L-aspartate (oxidase route)
Step 1 of 1: L-aspartate oxidase (EC 1.4.3.16). Genes: DES54_11177 (A0A366I5C9)
  L-aspartate + O2 = iminosuccinate + H2O2 [RHEA:25876]

Sub-pathway: nicotinate D-ribonucleotide from nicotinate
Step 1 of 1: nicotinate phosphoribosyltransferase (EC 6.3.4.21). Genes: pncB (DES54_1203, A0A366I2J4)
  5-phospho-alpha-D-ribose 1-diphosphate + nicotinate + ATP + H2O = nicotinate beta-D-ribonucleotide + ADP + phosphate + diphosphate [RHEA:36163]

Sub-pathway: deamido-NAD(+) from nicotinate D-ribonucleotide
Step 1 of 1: nicotinate-nucleotide adenylyltransferase (EC 2.7.7.18). Genes: nadD (DES54_10199, A0A366IBF8)
  nicotinate beta-D-ribonucleotide + ATP + H(+) = deamido-NAD(+) + diphosphate [RHEA:22860]

Sub-pathway: NAD(+) from deamido-NAD(+) (ammonia route)
Step 1 of 1: NAD(+) synthase (EC 6.3.1.5). Genes: nadE (DES54_11321, A0A366I4F2)
  deamido-NAD(+) + NH4(+) + ATP = AMP + diphosphate + NAD(+) + H(+) [RHEA:21188]

Sub-pathway: quinolinate from iminoaspartate
Step 1 of 1: quinolinate synthase (EC 2.5.1.72). Genes: nadA (DES54_10134, A0A366IE57)
  iminosuccinate + dihydroxyacetone phosphate = quinolinate + phosphate + 2 H2O + H(+) [RHEA:25888]

Not placed at a step:
Other members. Genes: DES54_102102 (A0A366IAA9)
